# A6J4U9
Organism: Rattus norvegicus (translated from human by orthology)
Identifier: A6J4U9

Regulation collected from pathway and interaction resources:
1. Binding partners, no direction known: A0A8I6AW38 [HPRD, SPIKE; PMID 16169070, 17145710]; A6J4U9 [HINT, HuRI, IntAct; PMID 14501115, 26514574, 25416956, 32296183]; Cenpt [HPRD, SPIKE; PMID 16169070]; Foxr1 [HuRI, IntAct; PMID 25416956, 31515488, 32296183]; LOC102553848 [HPRD, SPIKE; PMID 16169070, 17145710]; Ntaq1 [HuRI, IntAct; PMID 25416956, 32296183]; Txn2 [HuRI, IntAct; PMID 25416956, 32296183]